Asparagine biosynthesis in Alistipes finegoldii DSM 17242

Genome GCF_000265365.1 (Bacteroidota); 1 of 2 orthologous groups present.

- AsnB, Asparagine synthetase B (glutamine-hydrolyzing) (COG0367; EC 6.3.5.4): ALFI_RS07160 (WP_014775329.1, 557 aa)
Not found in this genome: AsnA (COG2502)
